DUMP biosynthesis in Microbacterium oxydans

Class: Pyrimidine metabolism. Proteins placed by automatic annotation (unreviewed entries).

Sub-pathway: dUMP from dCTP
Step 1 of 1: dCTP deaminase (dUMP-forming) (EC 3.5.4.30). Genes: dcd (RS83_00878, A0A0F0LBB3)
  dCTP + 2 H2O = dUMP + NH4(+) + diphosphate [RHEA:19205]

Sub-pathway: dUMP from dCTP (dUTP route)
Step 2 of 2: dUTP diphosphatase (EC 3.6.1.23). Genes: dut (RS83_02890, A0A0F0L6A0)
  dUTP + H2O = dUMP + diphosphate + H(+) [RHEA:10248]
